One subsystem of Path2Models BMID000000141965, a genome-scale metabolic model of Acidiphilium cryptum (strain JF-5): 5 reactions and 11 genes.
The model assigns no subsystems; reactions are grouped by the KEGG pathway of their KEGG reaction, so a group may be only a fragment of its pathway. Arrows are two-way because the pipeline did not curate directions.

reaction | equation | compartment | EC | gene rule | PMID
R03898 | H2O + citraconate(2-) <=> D-erythro-3-methylmalate(2-) | intracellular | 4.2.1.35 | Acry_2148 or Acry_2149 | -
(2R,3S)-3-methylmalate:NAD+ oxidoreductase | NADH(2-) + CO(2) + 2-oxobutanoate <=> D-erythro-3-methylmalate(2-) + NAD(+) | intracellular | 1.1.1.85, 1.1.1.n5 | Acry_1270 or Acry_2147 | -
(R)-2-Methylmalate hydro-lyase | H2O + citraconate(2-) <=> D-citramalate(2-) | intracellular | 4.2.1.35 | Acry_2148 or Acry_2149 | -
pyruvate:pyruvate acetaldehydetransferase (decarboxylating) | H(+) + 2 pyruvate <=> CO(2) + 2-acetyllactate | intracellular | 2.2.1.6, 4.1.3.18 | Acry_2832 or Acry_2833 or Acry_2860 or MetaCyc_GHET_2884_MONOMER or MetaCyc_GHET_2885_MONOMER | -
Itaconate:CoA ligase (ADP-forming) | CoA + itaconate(2-) + ATP <=> itaconyl-CoA(5-) + ADP + phosphate | intracellular | 6.2.1.5 | Acry_1624 or Acry_1625 | -

Subsystem: C5-Branched dibasic acid metabolism